Plgrkt
Organism: Rattus norvegicus (translated from human by orthology)
Identifier: D4ACN8
Protein name: Plasminogen receptor (KT)

Regulation collected from pathway and interaction resources:
- Plg acts on Plgrkt [CellTalkDB, Cellinker, EMBRACE, Fantom5, ICELLNET, Ramilowski2015, connectomeDB2020, iTALK, talklr; PMID 19897580, 25568918]
- A0A0G2JSI8 regulates transcription of Plgrkt [HTRIdb; PMID 20610535]
- Foxp3 regulates transcription of Plgrkt [HTRIdb; PMID 20554955]